# Biosynthesis of various antibiotics - Plantactinospora sp. BB1
KEGG pathway plat00998
Organism: Plantactinospora sp. BB1 (Prokaryotes > Bacteria > Actinomycetota > Plantactinospora)
Genes are placed on KEGG's reference pathway by orthology. The organism may not use every step.
Class: Metabolism > Biosynthesis of other secondary metabolites

Reactions:
- Anthraniloyl-CoA => 2-Methylquinolin-4-ol. Anthraniloyl-CoA + 2 Malonyl-CoA <=> 2-Methylquinolin-4-ol + 3 CO2 + 3 CoA (R12049, EC 2.3.1.-). Catalysed by acyl carrier protein: C6W10_01815, C6W10_05995, C6W10_06060, C6W10_20200, C6W10_21135, C6W10_21695, C6W10_27465, C6W10_35815, C6W10_35985.
- O-Phospho-L-serine => N-[(2S)-2-Amino-2-carboxyethyl]-L-glutamate. O-Phospho-L-serine + L-Glutamate <=> N-[(2S)-2-Amino-2-carboxyethyl]-L-glutamate + Orthophosphate (R11705, EC 2.5.1.140). Catalysed by N-(2-amino-2-carboxyethyl)-L-glutamate synthase: C6W10_00795, C6W10_05935.
